Organism: Sorghum bicolor
Source: MapMan bin assignment (PLAZA 5.0)

Genes assigned to this bin (9):
- LOC8059834 (uncharacterized LOC8059834)
- LOC8062523 (uncharacterized LOC8062523)
- LOC8063225 (uncharacterized LOC8063225)
- LOC8063334 (uncharacterized LOC8063334)
- LOC8066749 (uncharacterized LOC8066749)
- LOC8069690 (uncharacterized LOC8069690)
- LOC8072110 (uncharacterized LOC8072110)
- LOC8078986 (uncharacterized LOC8078986)
- LOC8085601 (uncharacterized LOC8085601)

MapMan bin: Multi-process regulation > Rop-GTPase regulatory system > ROP GTPase effector activities > GTPase effector (BDR)
Identifier: 27.4.5.3
Parent bin: Multi-process regulation > Rop-GTPase regulatory system > ROP GTPase effector activities
